Tetrahydrofolate biosynthesis in Acetobacter nitrogenifigens DSM 23921 = NBRC 105050

Class: Cofactor biosynthesis. Proteins placed by automatic annotation (unreviewed entries).

Sub-pathway: 2-amino-4-hydroxy-6-hydroxymethyl-7,8-dihydropteridine diphosphate from 7,8-dihydroneopterin triphosphate
Step 3 of 4: dihydroneopterin aldolase (EC 4.1.2.25). Genes: ANI02nite_17590 (A0A511XAC4)
  7,8-dihydroneopterin = 6-hydroxymethyl-7,8-dihydropterin + glycolaldehyde [RHEA:10540]

Sub-pathway: 7,8-dihydrofolate from 2-amino-4-hydroxy-6-hydroxymethyl-7,8-dihydropteridine diphosphate and 4-aminobenzoate
Step 1 of 2: dihydropteroate synthase (EC 2.5.1.15). Genes: ANI02nite_22540 (A0A511XBQ2)
  (7,8-dihydropterin-6-yl)methyl diphosphate + 4-aminobenzoate = 7,8-dihydropteroate + diphosphate [RHEA:19949]
Step 2 of 2: tetrahydrofolate synthase (EC 6.3.2.17); dihydrofolate synthase (EC 6.3.2.12). Genes: folC (ANI02nite_19680, A0A511XAU3)
  (6S)-5,6,7,8-tetrahydrofolyl-(gamma-L-Glu)(n) + L-glutamate + ATP = (6S)-5,6,7,8-tetrahydrofolyl-(gamma-L-Glu)(n+1) + ADP + phosphate + H(+) [RHEA:10580]
  7,8-dihydropteroate + L-glutamate + ATP = 7,8-dihydrofolate + ADP + phosphate + H(+) [RHEA:23584]
  (6R)-5,10-methylenetetrahydrofolyl-(gamma-L-Glu)(n) + L-glutamate + ATP = (6R)-5,10-methylenetetrahydrofolyl-(gamma-L-Glu)(n+1) + ADP + phosphate + H(+) [RHEA:51912]
  10-formyltetrahydrofolyl-(gamma-L-Glu)(n) + L-glutamate + ATP = 10-formyltetrahydrofolyl-(gamma-L-Glu)(n+1) + ADP + phosphate + H(+) [RHEA:51904]

Not placed at a step:
Other members. Genes: ANI02nite_06460 (A0A511X747)
